Arginine and proline metabolism - Cloacibacillus porcorum
KEGG pathway cpor00330
Organism: Cloacibacillus porcorum (Prokaryotes > Bacteria > Synergistota > Cloacibacillus)
The steps and any description are KEGG's general ones. This genome's genes are matched to them by orthology.
Class: Metabolism > Amino acid metabolism

[Polyamine biosynthesis, arginine => agmatine => putrescine => spermidine (module M00133, complete in this genome)]
1. L-Arginine => Agmatine. L-Arginine <=> Agmatine + CO2 (R00566, EC 4.1.1.19). Catalysed by arginine decarboxylase: BED41_04780.
2. Agmatine => Putrescine. Agmatine + H2O <=> Putrescine + Urea (R01157, EC 3.5.3.11). Catalysed by agmatinase: BED41_04770.
3. New starting compound: S-Adenosyl-L-methionine => S-Adenosylmethioninamine. S-Adenosyl-L-methionine + H+ <=> S-Adenosylmethioninamine + CO2 (R00178, EC 4.1.1.50). Catalysed by S-adenosylmethionine decarboxylase: BED41_04785.
4. S-Adenosylmethioninamine + Putrescine => Spermidine. S-Adenosylmethioninamine + Putrescine <=> 5'-Methylthioadenosine + Spermidine (R01920, EC 2.5.1.16). Catalysed by spermidine synthase: BED41_04775.

[Proline metabolism (module M00972, partly present)]
1. L-Ornithine <=> L-Glutamate 5-semialdehyde. L-Ornithine + 2-Oxoglutarate <=> L-Glutamate 5-semialdehyde + L-Glutamate (R00667, EC 2.6.1.13). Catalysed by ornithine--oxo-acid transaminase: BED41_04630.
2. L-Glutamate 5-semialdehyde <=> (S)-1-Pyrroline-5-carboxylate. L-Glutamate 5-semialdehyde <=> (S)-1-Pyrroline-5-carboxylate + H2O (R03314). Non-enzymatic.
3. (S)-1-Pyrroline-5-carboxylate <=> L-Proline. L-Proline + NAD+ <=> (S)-1-Pyrroline-5-carboxylate + NADH + H+ (R01248, EC 1.5.1.2). Catalysed by pyrroline-5-carboxylate reductase: BED41_04340, BED41_04375, BED41_04635, BED41_11805, BED41_14745, BED41_15100. Alternatively: L-Proline + NADP+ <=> (S)-1-Pyrroline-5-carboxylate + NADPH + H+ (R01251, EC 1.5.1.2). Catalysed by pyrroline-5-carboxylate reductase: BED41_04340, BED41_04375, BED41_04635, BED41_11805, BED41_14745, BED41_15100.
4. L-Proline => (S)-1-Pyrroline-5-carboxylate. Reaction R01253. No gene is listed for this step.

[Further reactions]
  N4-Acetylaminobutanal => 4-Acetamidobutanoate. N4-Acetylaminobutanal + NAD+ + H2O <=> 4-Acetamidobutanoate + NADH + H+ (R05050, EC 1.2.1.3). Catalysed by aldehyde dehydrogenase (NAD+): BED41_00575, BED41_15810.
  L-Glutamate 5-semialdehyde => L-Glutamate. L-Glutamate 5-semialdehyde + NADP+ + H2O <=> L-Glutamate + NADPH + H+ (R13148, EC 1.2.1.88). Catalysed by 1-pyrroline-5-carboxylate dehydrogenase: BED41_01765.
  4-Aminobutyraldehyde => 4-Aminobutanoate. 4-Aminobutyraldehyde + NADP+ + H2O <=> 4-Aminobutanoate + NADPH + H+ (R01986, EC 1.2.1.3). Catalysed by aldehyde dehydrogenase (NAD+): BED41_00575, BED41_15810.
  4-Aminobutyraldehyde => 4-Aminobutanoate. 4-Aminobutyraldehyde + NAD+ + H2O <=> 4-Aminobutanoate + NADH + H+ (R02549, EC 1.2.1.3). Catalysed by aldehyde dehydrogenase (NAD+): BED41_00575, BED41_15810.
  Creatinine <=> Creatine. Creatinine + H2O <=> Creatine (R01884, EC 3.5.2.10). Catalysed by creatinine amidohydrolase: BED41_00420.
  Creatinine => N-Methylhydantoin. Creatinine + H2O <=> N-Methylhydantoin + Ammonia (R02922, EC 3.5.4.21). Catalysed by cytosine/creatinine deaminase: BED41_09815.
  L-Glutamate 5-semialdehyde => L-Glutamate. L-Glutamate 5-semialdehyde + NAD+ + H2O <=> L-Glutamate + NADH + H+ (R00245, EC 1.2.1.88). Catalysed by 1-pyrroline-5-carboxylate dehydrogenase: BED41_01765.
  (S)-1-Pyrroline-5-carboxylate => L-Glutamate. (S)-1-Pyrroline-5-carboxylate + NAD+ + 2 H2O <=> L-Glutamate + NADH + H+ (R00707, EC 1.2.1.88). Catalysed by 1-pyrroline-5-carboxylate dehydrogenase: BED41_01765.
  L-1-Pyrroline-3-hydroxy-5-carboxylate => Hydroxyproline. Hydroxyproline + NAD+ <=> L-1-Pyrroline-3-hydroxy-5-carboxylate + NADH + H+ (R03291, EC 1.5.1.2). Catalysed by pyrroline-5-carboxylate reductase: BED41_04340, BED41_04375, BED41_04635, BED41_11805, BED41_14745, BED41_15100.
  Hydroxyproline => (S)-1-Pyrroline-5-carboxylate. Hydroxyproline <=> (S)-1-Pyrroline-5-carboxylate + H2O (R11819, EC 4.2.1.172). Catalysed by trans-4-hydroxy-L-proline dehydratase: BED41_02450.
  L-1-Pyrroline-3-hydroxy-5-carboxylate => Hydroxyproline. Hydroxyproline + NADP+ <=> L-1-Pyrroline-3-hydroxy-5-carboxylate + NADPH + H+ (R03293, EC 1.5.1.2). Catalysed by pyrroline-5-carboxylate reductase: BED41_04340, BED41_04375, BED41_04635, BED41_11805, BED41_14745, BED41_15100.
  L-4-Hydroxyglutamate semialdehyde => L-erythro-4-Hydroxyglutamate. L-erythro-4-Hydroxyglutamate + NADH + H+ <=> L-4-Hydroxyglutamate semialdehyde + NAD+ + H2O (R05051, EC 1.2.1.88). Catalysed by 1-pyrroline-5-carboxylate dehydrogenase: BED41_01765.
  L-erythro-4-Hydroxyglutamate => (4R)-4-Hydroxy-2-oxoglutarate. L-erythro-4-Hydroxyglutamate + 2-Oxoglutarate <=> (4R)-4-Hydroxy-2-oxoglutarate + L-Glutamate (R05052, EC 2.6.1.1). Catalysed by aspartate aminotransferase: BED41_10895.
  L-1-Pyrroline-3-hydroxy-5-carboxylate => L-erythro-4-Hydroxyglutamate. L-1-Pyrroline-3-hydroxy-5-carboxylate + NAD+ + 2 H2O <=> L-erythro-4-Hydroxyglutamate + NADH + H+ (R04444, EC 1.2.1.88). Catalysed by 1-pyrroline-5-carboxylate dehydrogenase: BED41_01765.
  L-1-Pyrroline-3-hydroxy-5-carboxylate => L-erythro-4-Hydroxyglutamate. L-1-Pyrroline-3-hydroxy-5-carboxylate + NADP+ + 2 H2O <=> L-erythro-4-Hydroxyglutamate + NADPH + H+ (R04445, EC 1.2.1.88). Catalysed by 1-pyrroline-5-carboxylate dehydrogenase: BED41_01765.
  L-Proline <=> D-Proline (R01255, EC 5.1.1.4). Catalysed by proline racemase: BED41_12175, BED41_12365, BED41_14825, BED41_14845.
  Peptide => L-Proline. Peptide + H2O <=> L-Proline + Peptide (R00135, EC 3.4.11.5). Catalysed by proline iminopeptidase: BED41_05375.

[Compounds on the reference map, across all species]
Peptide; S-Adenosyl-L-methionine; Pyruvate; L-Glutamate; Glyoxylate; L-Arginine; L-Ornithine; Urea; Putrescine; L-Proline; Agmatine; Sarcosine; p-Coumaroyl-CoA; Creatine; Spermidine; 4-Aminobutanoate; Feruloyl-CoA; 5-Aminopentanoate; N-Carbamoylputrescine; L-Aspartate 4-semialdehyde; Nitric oxide; 4-Aminobutyraldehyde; Guanidinoacetate; Spermine; D-Proline; Creatinine; Homocarnosine; 1,3-Diaminopropane; 4-Guanidinobutanoate; N-Carbamoylsarcosine; 5-Amino-2-oxopentanoic acid; S-Adenosylmethioninamine; Hydroxyproline; L-Glutamate 5-semialdehyde; N-Acetyl-L-glutamate 5-semialdehyde; Nopaline; Phosphocreatine; N-Methylhydantoin; 4-Guanidinobutanal; N-Acetylputrescine; 4-Acetamidobutanoate; 4-Guanidinobutanamide; Phosphoguanidinoacetate; L-Glutamyl 5-phosphate; N2-Succinyl-L-arginine; Norspermidine; N2-Succinyl-L-ornithine; 1-Pyrroline-2-carboxylate; 5-Guanidino-2-oxopentanoate; (S)-1-Pyrroline-5-carboxylate; Octopine; L-1-Pyrroline-3-hydroxy-5-carboxylate; trans-3-Hydroxy-L-proline; N-Succinyl-L-glutamate; N-Succinyl-L-glutamate 5-semialdehyde; N(omega)-Hydroxyarginine; N4-Acetylaminobutanal; L-4-Hydroxyglutamate semialdehyde; L-Arginine phosphate; (4R)-4-Hydroxy-2-oxoglutarate; L-erythro-4-Hydroxyglutamate; Feruloylputrescine; gamma-L-Glutamylputrescine; gamma-Glutamyl-gamma-aminobutyraldehyde; 4-(L-gamma-Glutamylamino)butanoate; Carboxyspermidine; Carboxynorspermidine; p-Coumaroylputrescine; cis-3-Hydroxy-L-proline; N1-(3-Aminopropyl)agmatine; N1-[(S)-3-amino-3-carboxypropyl]agmatine

[Modules complete in this genome]
  Polyamine biosynthesis, arginine => agmatine => putrescine => spermidine (M00133)

[Related pathways]
  Citrate cycle (TCA cycle); Arginine biosynthesis; Alanine, aspartate and glutamate metabolism; Glycine, serine and threonine metabolism; Cysteine and methionine metabolism; Lysine degradation; beta-Alanine metabolism; D-Amino acid metabolism; Glutathione metabolism; Glyoxylate and dicarboxylate metabolism; Butanoate metabolism; Pantothenate and CoA biosynthesis
